Adenosylcobalamin biosynthesis in Paenibacillus phyllosphaerae

Class: Cofactor biosynthesis. Proteins placed by automatic annotation (unreviewed entries).

Sub-pathway: adenosylcobalamin from cob(II)yrinate a,c-diamide
Step 2 of 7: corrinoid adenosyltransferase (EC 2.5.1.17). Genes: FHS18_005796 (A0A7W5FQU9)
  2 cob(II)alamin + reduced [electron-transfer flavoprotein] + 2 ATP = 2 adenosylcob(III)alamin + 2 triphosphate + oxidized [electron-transfer flavoprotein] + 3 H(+) [RHEA:28671]
  2 cob(II)yrinate a,c diamide + reduced [electron-transfer flavoprotein] + 2 ATP = 2 adenosylcob(III)yrinate a,c-diamide + 2 triphosphate + oxidized [electron-transfer flavoprotein] + 3 H(+) [RHEA:11528]
Step 5 of 7: adenosylcobinamide-phosphate guanylyltransferase (EC 2.7.7.62); adenosylcobinamide kinase (EC 2.7.1.156). Genes: FHS18_001541 (A0A7W5AVC9)
  adenosylcob(III)inamide phosphate + GTP + H(+) = adenosylcob(III)inamide-GDP + diphosphate [RHEA:22712]
  adenosylcob(III)inamide + ATP = adenosylcob(III)inamide phosphate + ADP + H(+) [RHEA:15769]
  adenosylcob(III)inamide + GTP = adenosylcob(III)inamide phosphate + GDP + H(+) [RHEA:15765]
Step 7 of 7: adenosylcobinamide-GDP ribazoletransferase (EC 2.7.8.26). Genes: cobS (FHS18_001543, A0A7W5AWQ2)
  alpha-ribazole + adenosylcob(III)inamide-GDP = adenosylcob(III)alamin + GMP + H(+) [RHEA:16049]
  alpha-ribazole 5'-phosphate + adenosylcob(III)inamide-GDP = adenosylcob(III)alamin 5'-phosphate + GMP + H(+) [RHEA:23560]

Not placed at a step:
Member: threonine-phosphate decarboxylase (EC 4.1.1.81). Genes: FHS18_001544 (A0A7W5AVN0)
  O-phospho-L-threonine + H(+) = (R)-1-aminopropan-2-yl phosphate + CO2 [RHEA:11492]
Other members. Genes: cobD (FHS18_001542, A0A7W5AVF7), cobQ (FHS18_001545, A0A7W5AVK6)
